Organism: Avicennia marina
Source: MapMan bin assignment (PLAZA 5.0)

Genes assigned to this bin (6):
MSTRG.16893, MSTRG.19020, MSTRG.25398, MSTRG.26803, MSTRG.27655, MSTRG.5585

MapMan bin: Solute transport > carrier-mediated transport > APC superfamily > AAAP family > auxin transporter (AUX/LAX)
Identifier: 24.2.3.4.5
Parent bin: Solute transport > carrier-mediated transport > APC superfamily > AAAP family
